7,8-dihydroneopterin triphosphate biosynthesis in Collichthys lucidus

Class: Cofactor biosynthesis. Proteins placed by automatic annotation (unreviewed entries).

Sub-pathway: 7,8-dihydroneopterin triphosphate from GTP
Step 1 of 1: GTP cyclohydrolase I (EC 3.5.4.16). Genes: D9C73_004533 (A0A4U5U802), D9C73_008439 (A0A4U5UI11)
  GTP + H2O = 7,8-dihydroneopterin 3'-triphosphate + formate + H(+) [RHEA:17473]

Not placed at a step:
Other members. Genes: D9C73_023917 (A0A4U5VN82)
